# Alanine, aspartate and glutamate metabolism - Candidatus Nitrosymbiomonas proteolyticus
KEGG pathway npy00250
Organism: Candidatus Nitrosymbiomonas proteolyticus (Prokaryotes > Bacteria > Armatimonadota > Nitrosymbiomonas)
Derived from the reference map by orthology, which does not show that the pathway is active here.
Class: Metabolism > Amino acid metabolism

[Reactions]
  L-Glutamate <=> Ammonia + 2-Oxoglutarate. L-Glutamate + NAD+ + H2O <=> 2-Oxoglutarate + Ammonia + NADH + H+ (R00243, EC 1.4.1.3). Catalysed by glutamate dehydrogenase (NAD(P)+): NPRO_03140, NPRO_12300.
  L-Glutamate <=> Ammonia + 2-Oxoglutarate. L-Glutamate + NADP+ + H2O <=> 2-Oxoglutarate + Ammonia + NADPH + H+ (R00248, EC 1.4.1.3). Catalysed by glutamate dehydrogenase (NAD(P)+): NPRO_03140, NPRO_12300.
  L-Glutamate => L-Glutamine. ATP + L-Glutamate + Ammonia <=> ADP + Orthophosphate + L-Glutamine (R00253, EC 6.3.1.2). Catalysed by glutamine synthetase: NPRO_16440.
  L-Glutamine => Ammonia + L-Glutamate. L-Glutamine + H2O <=> L-Glutamate + Ammonia (R00256, EC 3.5.1.2, 6.3.5.5). Catalysed by carbamoyl-phosphate synthase large subunit: NPRO_20210, NPRO_20240; carbamoyl-phosphate synthase small subunit: NPRO_20200; phosphoribosylformylglycinamidine synthase subunit PurQ / glutaminase: NPRO_06250.
  L-Glutamine => Carbamoyl phosphate. 2 ATP + L-Glutamine + HCO3- + H2O <=> 2 ADP + Orthophosphate + L-Glutamate + Carbamoyl phosphate (R00575, EC 6.3.5.5). Catalysed by carbamoyl-phosphate synthase large subunit: NPRO_20210, NPRO_20240; carbamoyl-phosphate synthase small subunit: NPRO_20200.
  L-Glutamine => D-Glucosamine 6-phosphate. L-Glutamine + D-Fructose 6-phosphate <=> L-Glutamate + D-Glucosamine 6-phosphate (R00768, EC 2.6.1.16). Catalysed by glutamine---fructose-6-phosphate transaminase (isomerizing): NPRO_05120, NPRO_17120.
  L-Glutamine => 5-Phosphoribosylamine. 5-Phosphoribosylamine + Diphosphate + L-Glutamate <=> L-Glutamine + 5-Phospho-alpha-D-ribose 1-diphosphate + H2O (R01072, EC 2.4.2.14). Catalysed by amidophosphoribosyltransferase: NPRO_18860.
  Pyruvate => L-Alanine. L-Alanine + NAD+ + H2O <=> Pyruvate + Ammonia + NADH + H+ (R00396, EC 1.4.1.1). Catalysed by alanine dehydrogenase: NPRO_15090.
  L-Aspartate <=> Oxaloacetate. L-Aspartate + 2-Oxoglutarate <=> Oxaloacetate + L-Glutamate (R00355, EC 2.6.1.1). Catalysed by aspartate aminotransferase: NPRO_11600.
  L-Aspartate => Oxaloacetate. L-Aspartate + H2O + Oxygen <=> Oxaloacetate + Ammonia + Hydrogen peroxide (R00357, EC 1.4.3.16). Catalysed by L-aspartate oxidase: NPRO_12490.
  L-Aspartate <=> L-Asparagine. ATP + L-Aspartate + L-Glutamine + H2O <=> AMP + Diphosphate + L-Asparagine + L-Glutamate (R00578, EC 6.3.5.4). Catalysed by asparagine synthase (glutamine-hydrolysing): NPRO_20300.
  L-Aspartate => N6-(1,2-Dicarboxyethyl)-AMP. GTP + IMP + L-Aspartate <=> GDP + Orthophosphate + N6-(1,2-Dicarboxyethyl)-AMP (R01135, EC 6.3.4.4). Catalysed by adenylosuccinate synthase: NPRO_05340.
  N6-(1,2-Dicarboxyethyl)-AMP => Fumarate. N6-(1,2-Dicarboxyethyl)-AMP <=> Fumarate + AMP (R01083, EC 4.3.2.2). Catalysed by adenylosuccinate lyase: NPRO_00930.
  L-Aspartate => N-Carbamoyl-L-aspartate. Carbamoyl phosphate + L-Aspartate <=> Orthophosphate + N-Carbamoyl-L-aspartate (R01397, EC 2.1.3.2). Catalysed by aspartate carbamoyltransferase catalytic subunit: NPRO_07030.
  L-Aspartate => N-(L-Arginino)succinate. ATP + L-Citrulline + L-Aspartate <=> AMP + Diphosphate + N-(L-Arginino)succinate (R01954, EC 6.3.4.5). Catalysed by argininosuccinate synthase: NPRO_05610.
  N-(L-Arginino)succinate => Fumarate. N-(L-Arginino)succinate <=> Fumarate + L-Arginine (R01086, EC 4.3.2.1). Catalysed by argininosuccinate lyase: NPRO_05600.
